Thiamine metabolism - Chlorobium limicola
KEGG pathway cli00730
Organism: Chlorobium limicola (Prokaryotes > Bacteria > Chlorobiota > Chlorobium)
The steps and any description are KEGG's general ones. This genome's genes are matched to them by orthology.
Class: Metabolism > Metabolism of cofactors and vitamins

Thiamine biosynthesis, prokaryotes, AIR (+ DXP/tyrosine) => TMP/TPP (module M00127, partly present)
1. Sulfur-carrier protein => Adenylyl-[sulfur-carrier protein]. Reaction R07459. No gene is listed for this step.
2. Adenylyl-[sulfur-carrier protein] => Thiocarboxy-[sulfur-carrier protein]. Reaction R07461. No gene is listed for this step.
3. New starting compound: L-Tyrosine => Iminoglycine. L-Tyrosine + S-Adenosyl-L-methionine + Reduced acceptor <=> Iminoglycine + 4-Cresol + 5'-Deoxyadenosine + L-Methionine + Acceptor (R10246, EC 4.1.99.19). Catalysed by 2-iminoacetate synthase: Clim_0664.
4. 1-Deoxy-D-xylulose 5-phosphate + Iminoglycine + Thiocarboxy-[sulfur-carrier protein] => 2-[(2R,5Z)-2-Carboxy-4-methylthiazol-5(2H)-ylidene]ethyl phosphate. 1-Deoxy-D-xylulose 5-phosphate + Iminoglycine + Thiocarboxy-[sulfur-carrier protein] <=> 2-[(2R,5Z)-2-Carboxy-4-methylthiazol-5(2H)-ylidene]ethyl phosphate + Sulfur-carrier protein + 2 H2O (R10247, EC 2.8.1.10). Catalysed by thiazole synthase: Clim_0665.
5. 2-[(2R,5Z)-2-Carboxy-4-methylthiazol-5(2H)-ylidene]ethyl phosphate => 2-(2-Carboxy-4-methylthiazol-5-yl)ethyl phosphate. Reaction R09977. No gene is listed for this step.
6. New starting compound: Aminoimidazole ribotide => 4-Amino-2-methyl-5-(phosphooxymethyl)pyrimidine. Aminoimidazole ribotide + S-Adenosyl-L-methionine <=> 4-Amino-2-methyl-5-(phosphooxymethyl)pyrimidine + 5'-Deoxyadenosine + L-Methionine + Formate + CO (R03472, EC 4.1.99.17). Catalysed by phosphomethylpyrimidine synthase: Clim_1669.
7. 4-Amino-2-methyl-5-(phosphooxymethyl)pyrimidine => 4-Amino-5-hydroxymethyl-2-methylpyrimidine diphosphate. ATP + 4-Amino-2-methyl-5-(phosphooxymethyl)pyrimidine <=> ADP + 4-Amino-5-hydroxymethyl-2-methylpyrimidine diphosphate (R04509, EC 2.7.4.7). Catalysed by hydroxymethylpyrimidine/phosphomethylpyrimidine kinase: Clim_1407.
8. 4-Amino-5-hydroxymethyl-2-methylpyrimidine diphosphate + 2-(2-Carboxy-4-methylthiazol-5-yl)ethyl phosphate => Thiamin monophosphate. 4-Amino-5-hydroxymethyl-2-methylpyrimidine diphosphate + 2-(2-Carboxy-4-methylthiazol-5-yl)ethyl phosphate <=> Thiamin monophosphate + Diphosphate + CO2 (R10712, EC 2.5.1.3). Catalysed by thiamine-phosphate pyrophosphorylase: Clim_1405, Clim_1406.
9. Thiamin monophosphate => Thiamin diphosphate. ATP + Thiamin monophosphate <=> ADP + Thiamin diphosphate (R00617, EC 2.7.4.16). Catalysed by thiamine-monophosphate kinase: Clim_0258.

Thiamine salvage pathway, HMP/HET => TMP (module M00899, partly present)
1. 5-(2-Hydroxyethyl)-4-methylthiazole => 4-Methyl-5-(2-phosphooxyethyl)thiazole. Reaction R04448. No gene is listed for this step.
2. New starting compound: 4-Amino-5-hydroxymethyl-2-methylpyrimidine => 4-Amino-2-methyl-5-(phosphooxymethyl)pyrimidine. ATP + 4-Amino-5-hydroxymethyl-2-methylpyrimidine <=> ADP + 4-Amino-2-methyl-5-(phosphooxymethyl)pyrimidine (R03471, EC 2.7.1.49). Catalysed by hydroxymethylpyrimidine/phosphomethylpyrimidine kinase: Clim_1407.
3. 4-Amino-2-methyl-5-(phosphooxymethyl)pyrimidine => 4-Amino-5-hydroxymethyl-2-methylpyrimidine diphosphate. Reaction R04509 (Clim_1407), as in step 7 of module M00127.
4. 4-Amino-5-hydroxymethyl-2-methylpyrimidine diphosphate + 4-Methyl-5-(2-phosphooxyethyl)thiazole => Thiamin monophosphate. 4-Amino-5-hydroxymethyl-2-methylpyrimidine diphosphate + 4-Methyl-5-(2-phosphooxyethyl)thiazole <=> Diphosphate + Thiamin monophosphate (R03223, EC 2.5.1.3). Catalysed by thiamine-phosphate pyrophosphorylase: Clim_1405, Clim_1406.

Further reactions
- Thiamin monophosphate => Thiamine. Thiamin monophosphate + H2O <=> Thiamine + Orthophosphate (R02135, EC 3.1.3.1, 3.1.3.100). Catalysed by alkaline phosphatase: Clim_2447; ribosome biogenesis GTPase / thiamine phosphate phosphatase: Clim_0387, Clim_2240.
- Thiamin diphosphate => Thiamin monophosphate. Thiamin diphosphate + H2O <=> Thiamin monophosphate + Orthophosphate (R00615, EC 3.6.1.-). Catalysed by ribosome biogenesis GTPase / thiamine phosphate phosphatase: Clim_0387, Clim_2240.
- Thiamin diphosphate => Thiamin triphosphate. Thiamin diphosphate + ADP <=> Thiamin triphosphate + AMP (R11319, EC 2.7.4.3). Catalysed by adenylate kinase: Clim_1416.
- D-Glyceraldehyde 3-phosphate + Pyruvate => 1-Deoxy-D-xylulose 5-phosphate. Pyruvate + D-Glyceraldehyde 3-phosphate <=> 1-Deoxy-D-xylulose 5-phosphate + CO2 (R05636, EC 2.2.1.7). Catalysed by 1-deoxy-D-xylulose-5-phosphate synthase: Clim_1729.
- [Enzyme]-cysteine + L-Cysteine => [Enzyme]-S-sulfanylcysteine. [Enzyme]-cysteine + L-Cysteine <=> [Enzyme]-S-sulfanylcysteine + L-Alanine (R07460, EC 2.8.1.7). Catalysed by cysteine desulfurase: Clim_2175.
